EMBL GEMs Sphingomonas echinoides ATCC 14820: Glycerophospholipid metabolism
Organism: Sphingomonas echinoides ATCC 14820
112 reactions and 16 genes.
The model file names no subsystems; reactions are grouped by the subsystem or pathway that their identifiers have in BiGG, VMH, KEGG or MetaCyc, so a group may be only a fragment of its pathway.

1. Acyl-(acyl carrier protein):phosphate acyltransferase (C12:0) (ACPPAT120)
   Dodecanoyl-ACP (n-C12:0ACP) + H+ + Phosphate => Acyl carrier protein + Dodecanoly-phosphate (n-C12:0)  (cytosol)
   Genes: WP_010406048.1 or (WP_010403338.1 and WP_010406048.1)

2. Acyl-phosphate:glycerol-3-phosphate acyltransferase (C12:0) (APG3PAT120)
   Dodecanoly-phosphate (n-C12:0) + Glycerol 3-phosphate => 1-dodecanoyl-sn-glycerol 3-phosphate + H+ + Phosphate  (cytosol)
   Genes: WP_029622780.1

3. 1-tetradecanoyl-sn-glycerol 3-phosphate O-acyltransferase (n-C12:0) (AGPAT120), EC 2.3.1.51
   1-dodecanoyl-sn-glycerol 3-phosphate + Dodecanoyl-ACP (n-C12:0ACP) => Acyl carrier protein + 1,2-didodecanoyl-sn-glycerol 3-phosphate  (cytosol)
   Genes: WP_010405875.1

4. CDP-diacylglycerol synthetase (n-C12:0) (DASYN120), EC 2.7.7.41
   CTP + H+ + 1,2-didodecanoyl-sn-glycerol 3-phosphate => CDP-1,2-didodecanoylglycerol + Diphosphate  (cytosol)
   Genes: WP_010403133.1

5. Phosphatidylglycerol synthase (n-C12:0) (PGSA120), EC 2.7.8.5
   CDP-1,2-didodecanoylglycerol + Glycerol 3-phosphate => CMP + H+ + Phosphatidylglycerophosphate (didodecanoyl, n-C12:0)  (cytosol)
   Genes: WP_010403123.1

6. Acylphosphatase (C12:0) (APH120)
   Dodecanoly-phosphate (n-C12:0) + H2O => Dodecanoate (n-C12:0) + 2 H+ + Phosphate  (cytosol)
   Genes: WP_010403168.1

7. 2-acyl-glycerophospho-ethanolamine acyltransferase (n-C12:0) (2AGPEAT120)
   2-Acyl-sn-glycero-3-phosphoethanolamine (n-C12:0) + ATP + Dodecanoate (n-C12:0) => AMP + Phosphatidylethanolamine (didodecanoyl, n-C12:0) + Diphosphate  (cytosol)
   Genes: WP_010403124.1

8. 2-acyl-glycerophospho-glycerol acyltransferase (n-C12:0) (2AGPGAT120)
   2-Acyl-sn-glycero-3-phosphoglycerol (n-C12:0) + ATP + Dodecanoate (n-C12:0) => AMP + Phosphatidylglycerol (didodecanoyl, n-C12:0) + Diphosphate  (cytosol)
   Genes: WP_010403124.1

9. Acyl-(acyl carrier protein):phosphate acyltransferase (C14:0) (ACPPAT140)
   H+ + Myristoyl-ACP (n-C14:0ACP) + Phosphate => Acyl carrier protein + Tetradecanoyl-phosphate (n-C14:0)  (cytosol)
   Genes: WP_010406048.1 or (WP_010403338.1 and WP_010406048.1)

10. Acyl-phosphate:glycerol-3-phosphate acyltransferase (C14:0) (APG3PAT140)
   Glycerol 3-phosphate + Tetradecanoyl-phosphate (n-C14:0) => 1-tetradecanoyl-sn-glycerol 3-phosphate + H+ + Phosphate  (cytosol)
   Genes: WP_029622780.1

11. 1-tetradecanoyl-sn-glycerol 3-phosphate O-acyltransferase (n-C14:0) (AGPAT140), EC 2.3.1.51
   1-tetradecanoyl-sn-glycerol 3-phosphate + Myristoyl-ACP (n-C14:0ACP) => Acyl carrier protein + 1,2-ditetradecanoyl-sn-glycerol 3-phosphate  (cytosol)
   Genes: WP_010405875.1

12. CDP-diacylglycerol synthetase (n-C14:0) (DASYN140), EC 2.7.7.41
   CTP + H+ + 1,2-ditetradecanoyl-sn-glycerol 3-phosphate => CDP-1,2-ditetradecanoylglycerol + Diphosphate  (cytosol)
   Genes: WP_010403133.1

13. Phosphatidylglycerol synthase (n-C14:0) (PGSA140)
   CDP-1,2-ditetradecanoylglycerol + Glycerol 3-phosphate => CMP + H+ + Phosphatidylglycerophosphate (ditetradecanoyl, n-C14:0)  (cytosol)
   Genes: WP_010403123.1

14. Acylphosphatase (C14:0) (APH140)
   H2O + Tetradecanoyl-phosphate (n-C14:0) => 2 H+ + Phosphate + Tetradecanoate (n-C14:0)  (cytosol)
   Genes: WP_010403168.1

15. 2-acyl-glycerophospho-ethanolamine acyltransferase (n-C14:0) (2AGPEAT140)
   2-Acyl-sn-glycero-3-phosphoethanolamine (n-C14:0) + ATP + Tetradecanoate (n-C14:0) => AMP + Phosphatidylethanolamine (ditetradecanoyl, n-C14:0) + Diphosphate  (cytosol)
   Genes: WP_010403124.1

16. 2-acyl-glycerophospho-glycerol acyltransferase (n-C14:0) (2AGPGAT140)
   2-Acyl-sn-glycero-3-phosphoglycerol (n-C14:0) + ATP + Tetradecanoate (n-C14:0) => AMP + Phosphatidylglycerol (ditetradecanoyl, n-C14:0) + Diphosphate  (cytosol)
   Genes: WP_010403124.1

17. Acyl-(acyl carrier protein):phosphate acyltransferase (C14:1) (ACPPAT141)
   H+ + Phosphate + Cis-tetradec-7-enoyl-[acyl-carrier protein] (n-C14:1) => Acyl carrier protein + Tetradecanoyl-phosphate (n-C14:1)  (cytosol)
   Genes: WP_010406048.1 or (WP_010403338.1 and WP_010406048.1)

18. Acyl-phosphate:glycerol-3-phosphate acyltransferase (C14:1) (APG3PAT141)
   Glycerol 3-phosphate + Tetradecanoyl-phosphate (n-C14:1) => 1-tetradec-7-enoyl-sn-glycerol 3-phosphate + H+ + Phosphate  (cytosol)
   Genes: WP_029622780.1

19. 1-tetradec-7-enoyl-sn-glycerol 3-phosphate O-acyltransferase (n-C14:1) (AGPAT141), EC 2.3.1.51
   1-tetradec-7-enoyl-sn-glycerol 3-phosphate + Cis-tetradec-7-enoyl-[acyl-carrier protein] (n-C14:1) => Acyl carrier protein + 1,2-ditetradec-7-enoyl-sn-glycerol 3-phosphate  (cytosol)
   Genes: WP_010405875.1

20. CDP-diacylglycerol synthetase (n-C14:1) (DASYN141), EC 2.7.7.41
   CTP + H+ + 1,2-ditetradec-7-enoyl-sn-glycerol 3-phosphate => CDP-1,2-ditetradec-7-enoylglycerol + Diphosphate  (cytosol)
   Genes: WP_010403133.1

21. Phosphatidylglycerol synthase (n-C14:1) (PGSA141)
   CDP-1,2-ditetradec-7-enoylglycerol + Glycerol 3-phosphate => CMP + H+ + Phosphatidylglycerophosphate (ditetradec-7-enoyl, n-C14:1)  (cytosol)
   Genes: WP_010403123.1

22. Acylphosphatase (C14:1) (APH141)
   H2O + Tetradecanoyl-phosphate (n-C14:1) => 2 H+ + Phosphate + Tetradecenoate (n-C14:1)  (cytosol)
   Genes: WP_010403168.1

23. 2-acyl-glycerophospho-ethanolamine acyltransferase (n-C14:1) (2AGPEAT141)
   2-Acyl-sn-glycero-3-phosphoethanolamine (n-C14:1) + ATP + Tetradecenoate (n-C14:1) => AMP + Phosphatidylethanolamine (ditetradec-7-enoyl, n-C14:1) + Diphosphate  (cytosol)
   Genes: WP_010403124.1

24. 2-acyl-glycerophospho-glycerol acyltransferase (n-C14:1) (2AGPGAT141)
   2-Acyl-sn-glycero-3-phosphoglycerol (n-C14:1) + ATP + Tetradecenoate (n-C14:1) => AMP + Phosphatidylglycerol (ditetradec-7-enoyl, n-C14:1) + Diphosphate  (cytosol)
   Genes: WP_010403124.1

25. Acyl-(acyl carrier protein):phosphate acyltransferase (C16:0) (ACPPAT160)
   H+ + Palmitoyl-ACP (n-C16:0ACP) + Phosphate => Acyl carrier protein + Hexadecanoyl-phosphate (n-C16:0)  (cytosol)
   Genes: WP_010406048.1 or (WP_010403338.1 and WP_010406048.1)

26. Acyl-phosphate:glycerol-3-phosphate acyltransferase (C16:0) (APG3PAT160)
   Glycerol 3-phosphate + Hexadecanoyl-phosphate (n-C16:0) => 1-hexadecanoyl-sn-glycerol 3-phosphate + H+ + Phosphate  (cytosol)
   Genes: WP_029622780.1

27. 1-hexadecanoyl-sn-glycerol 3-phosphate O-acyltransferase (n-C16:0) (AGPAT160), EC 2.3.1.51
   1-hexadecanoyl-sn-glycerol 3-phosphate + Palmitoyl-ACP (n-C16:0ACP) => Acyl carrier protein + 1,2-dihexadecanoyl-sn-glycerol 3-phosphate  (cytosol)
   Genes: WP_010405875.1

28. CDP-diacylglycerol synthetase (n-C16:0) (DASYN160), EC 2.7.7.41
   CTP + H+ + 1,2-dihexadecanoyl-sn-glycerol 3-phosphate => CDP-1,2-dihexadecanoylglycerol + Diphosphate  (cytosol)
   Genes: WP_010403133.1

29. Phosphatidylglycerol synthase (n-C16:0) (PGSA160), EC 2.7.8.5
   CDP-1,2-dihexadecanoylglycerol + Glycerol 3-phosphate => CMP + H+ + Phosphatidylglycerophosphate (dihexadecanoyl, n-C16:0)  (cytosol)
   Genes: WP_010403123.1

30. Phosphatidylserine syntase (n-C16:0) (PSSA160), EC 2.7.8.8
   CDP-1,2-dihexadecanoylglycerol + L-Serine => CMP + H+ + Phosphatidylserine (dihexadecanoyl, n-C16:0)  (cytosol)
   Genes: WP_086010564.1

31. Phosphatidylserine decarboxylase (n-C16:0) (PSD160), EC 4.1.1.65
   H+ + Phosphatidylserine (dihexadecanoyl, n-C16:0) => CO2 + Phosphatidylethanolamine (dihexadecanoyl, n-C16:0)  (cytosol)
   Genes: WP_010403142.1

32. Acylphosphatase (C16:0) (APH160)
   H2O + Hexadecanoyl-phosphate (n-C16:0) => 2 H+ + Hexadecanoate (n-C16:0) + Phosphate  (cytosol)
   Genes: WP_010403168.1

33. 2-acyl-glycerophospho-ethanolamine acyltransferase (n-C16:0) (2AGPEAT160), EC 2.3.1.40
   2-Acyl-sn-glycero-3-phosphoethanolamine (n-C16:0) + ATP + Hexadecanoate (n-C16:0) => AMP + Phosphatidylethanolamine (dihexadecanoyl, n-C16:0) + Diphosphate  (cytosol)
   Genes: WP_010403124.1

34. 2-acyl-glycerophospho-glycerol acyltransferase (n-C16:0) (2AGPGAT160)
   2-Acyl-sn-glycero-3-phosphoglycerol (n-C16:0) + ATP + Hexadecanoate (n-C16:0) => AMP + Phosphatidylglycerol (dihexadecanoyl, n-C16:0) + Diphosphate  (cytosol)
   Genes: WP_010403124.1

35. Acyl-(acyl carrier protein):phosphate acyltransferase (C16:1) (ACPPAT161)
   H+ + Cis-hexadec-9-enoyl-[acyl-carrier protein] (n-C16:1) + Phosphate => Acyl carrier protein + Hexadecanoyl-phosphate (n-C16:1)  (cytosol)
   Genes: WP_010406048.1 or (WP_010403338.1 and WP_010406048.1)

36. Acyl-phosphate:glycerol-3-phosphate acyltransferase (C16:1) (APG3PAT161)
   Glycerol 3-phosphate + Hexadecanoyl-phosphate (n-C16:1) => 1-hexadec-9-enoyl-sn-glycerol 3-phosphate + H+ + Phosphate  (cytosol)
   Genes: WP_029622780.1

37. 1-hexadec-7-enoyl-sn-glycerol 3-phosphate O-acyltransferase (n-C16:1) (AGPAT161), EC 2.3.1.51
   1-hexadec-9-enoyl-sn-glycerol 3-phosphate + Cis-hexadec-9-enoyl-[acyl-carrier protein] (n-C16:1) => Acyl carrier protein + 1,2-dihexadec-9-enoyl-sn-glycerol 3-phosphate  (cytosol)
   Genes: WP_010405875.1

38. CDP-diacylglycerol synthetase (n-C16:1) (DASYN161), EC 2.7.7.41
   CTP + H+ + 1,2-dihexadec-9-enoyl-sn-glycerol 3-phosphate => CDP-1,2-dihexadec-9-enoylglycerol + Diphosphate  (cytosol)
   Genes: WP_010403133.1

39. Phosphatidylglycerol synthase (n-C16:1) (PGSA161), EC 2.7.8.5
   CDP-1,2-dihexadec-9-enoylglycerol + Glycerol 3-phosphate => CMP + H+ + Phosphatidylglycerophosphate (dihexadec-9-enoyl, n-C16:1)  (cytosol)
   Genes: WP_010403123.1

40. Acylphosphatase (C16:1) (APH161)
   H2O + Hexadecanoyl-phosphate (n-C16:1) => 2 H+ + Hexadecenoate (n-C16:1) + Phosphate  (cytosol)
   Genes: WP_010403168.1

41. 2-acyl-glycerophospho-ethanolamine acyltransferase (n-C16:1) (2AGPEAT161)
   2-Acyl-sn-glycero-3-phosphoethanolamine (n-C16:1) + ATP + Hexadecenoate (n-C16:1) => AMP + Phosphatidylethanolamine (dihexadec-9enoyl, n-C16:1) + Diphosphate  (cytosol)
   Genes: WP_010403124.1

42. 2-acyl-glycerophospho-glycerol acyltransferase (n-C16:1) (2AGPGAT161)
   2-Acyl-sn-glycero-3-phosphoglycerol (n-C16:1) + ATP + Hexadecenoate (n-C16:1) => AMP + Phosphatidylglycerol (dihexadec-9-enoyl, n-C16:1) + Diphosphate  (cytosol)
   Genes: WP_010403124.1

43. Acyl-(acyl carrier protein):phosphate acyltransferase (C18:0) (ACPPAT180)
   H+ + Octadecanoyl-ACP (n-C18:0ACP) + Phosphate => Acyl carrier protein + Octadecanoyl-phosphate (n-C18:0)  (cytosol)
   Genes: WP_010406048.1 or (WP_010403338.1 and WP_010406048.1)

44. Acyl-phosphate:glycerol-3-phosphate acyltransferase (C18:0) (APG3PAT180)
   Glycerol 3-phosphate + Octadecanoyl-phosphate (n-C18:0) => 1-octadecanoyl-sn-glycerol 3-phosphate + H+ + Phosphate  (cytosol)
   Genes: WP_029622780.1

45. 1-octadecanoyl-sn-glycerol 3-phosphate O-acyltransferase (n-C18:0) (AGPAT180), EC 2.3.1.51
   1-octadecanoyl-sn-glycerol 3-phosphate + Octadecanoyl-ACP (n-C18:0ACP) => Acyl carrier protein + 1,2-dioctadecanoyl-sn-glycerol 3-phosphate  (cytosol)
   Genes: WP_010405875.1

46. CDP-diacylglycerol synthetase (n-C18:0) (DASYN180), EC 2.7.7.41
   CTP + H+ + 1,2-dioctadecanoyl-sn-glycerol 3-phosphate => CDP-1,2-dioctadecanoylglycerol + Diphosphate  (cytosol)
   Genes: WP_010403133.1

47. Phosphatidylglycerol synthase (n-C18:0) (PGSA180), EC 2.7.8.5
   CDP-1,2-dioctadecanoylglycerol + Glycerol 3-phosphate => CMP + H+ + Phosphatidylglycerophosphate (dioctadecanoyl, n-C18:0)  (cytosol)
   Genes: WP_010403123.1

48. Phosphatidylserine syntase (n-C18:0) (PSSA180), EC 2.7.8.8
   CDP-1,2-dioctadecanoylglycerol + L-Serine => CMP + H+ + Phosphatidylserine (dioctadecanoyl, n-C18:0)  (cytosol)
   Genes: WP_086010564.1

49. Phosphatidylserine decarboxylase (n-C18:0) (PSD180), EC 4.1.1.65
   H+ + Phosphatidylserine (dioctadecanoyl, n-C18:0) => CO2 + Phosphatidylethanolamine (dioctadecanoyl, n-C18:0)  (cytosol)
   Genes: WP_010403142.1

50. Acylphosphatase (C18:0) (APH180)
   H2O + Octadecanoyl-phosphate (n-C18:0) => 2 H+ + Octadecanoate (n-C18:0) + Phosphate  (cytosol)
   Genes: WP_010403168.1

51. 2-acyl-glycerophospho-ethanolamine acyltransferase (n-C18:0) (2AGPEAT180), EC 2.3.1.40
   2-Acyl-sn-glycero-3-phosphoethanolamine (n-C18:0) + ATP + Octadecanoate (n-C18:0) => AMP + Phosphatidylethanolamine (dioctadecanoyl, n-C18:0) + Diphosphate  (cytosol)
   Genes: WP_010403124.1

52. 2-acyl-glycerophospho-glycerol acyltransferase (n-C18:0) (2AGPGAT180)
   2-Acyl-sn-glycero-3-phosphoglycerol (n-C18:0) + ATP + Octadecanoate (n-C18:0) => AMP + Phosphatidylglycerol (dioctadecanoyl, n-C18:0) + Diphosphate  (cytosol)
   Genes: WP_010403124.1

53. Acyl-(acyl carrier protein):phosphate acyltransferase (C18:1) (ACPPAT181)
   H+ + Cis-octadec-11-enoyl-[acyl-carrier protein] (n-C18:1) + Phosphate => Acyl carrier protein + Octadecanoyl-phosphate (n-C18:1)  (cytosol)
   Genes: WP_010406048.1 or (WP_010403338.1 and WP_010406048.1)

54. Acyl-phosphate:glycerol-3-phosphate acyltransferase (C18:1) (APG3PAT181)
   Glycerol 3-phosphate + Octadecanoyl-phosphate (n-C18:1) => 1-octadec-11-enoyl-sn-glycerol 3-phosphate + H+ + Phosphate  (cytosol)
   Genes: WP_029622780.1

55. 1-octadec-7-enoyl-sn-glycerol 3-phosphate O-acyltransferase (n-C18:1) (AGPAT181), EC 2.3.1.51
   1-octadec-11-enoyl-sn-glycerol 3-phosphate + Cis-octadec-11-enoyl-[acyl-carrier protein] (n-C18:1) => Acyl carrier protein + 1,2-dioctadec-11-enoyl-sn-glycerol 3-phosphate  (cytosol)
   Genes: WP_010405875.1

56. CDP-diacylglycerol synthetase (n-C18:1) (DASYN181), EC 2.7.7.41
   CTP + H+ + 1,2-dioctadec-11-enoyl-sn-glycerol 3-phosphate => CDP-1,2-dioctadec-11-enoylglycerol + Diphosphate  (cytosol)
   Genes: WP_010403133.1

57. Phosphatidylglycerol synthase (n-C18:1) (PGSA181), EC 2.7.8.5
   CDP-1,2-dioctadec-11-enoylglycerol + Glycerol 3-phosphate => CMP + H+ + Phosphatidylglycerophosphate (dioctadec-11-enoyl, n-C18:1)  (cytosol)
   Genes: WP_010403123.1

58. Acylphosphatase (C18:1) (APH181)
   H2O + Octadecanoyl-phosphate (n-C18:1) => 2 H+ + Octadecenoate (n-C18:1) + Phosphate  (cytosol)
   Genes: WP_010403168.1

59. 2-acyl-glycerophospho-ethanolamine acyltransferase (n-C18:1) (2AGPEAT181)
   2-Acyl-sn-glycero-3-phosphoethanolamine (n-C18:1) + ATP + Octadecenoate (n-C18:1) => AMP + Phosphatidylethanolamine (dioctadec-11-enoyl, n-C18:1) + Diphosphate  (cytosol)
   Genes: WP_010403124.1

60. 2-acyl-glycerophospho-glycerol acyltransferase (n-C18:1) (2AGPGAT181)
   2-Acyl-sn-glycero-3-phosphoglycerol (n-C18:1) + ATP + Octadecenoate (n-C18:1) => AMP + Phosphatidylglycerol (dioctadec-11-enoyl, n-C18:1) + Diphosphate  (cytosol)
   Genes: WP_010403124.1

61. Lysophospholipase L2 (2-acylglycerophosphotidate, n-C12:0) (LPLIPAL2A120), EC 3.1.1.5
   2-dodecanoyl-sn-glycerol 3-phosphate + H2O => Dodecanoate (n-C12:0) + Glycerol 3-phosphate + 2 H+  (cytosol)
   Genes: WP_010403781.1

62. Glycerol-3-phosphate acyltransferase (C16:0) (G3PAT160), EC 2.3.1.15
   Glycerol 3-phosphate + Palmitoyl-ACP (n-C16:0ACP) => 1-hexadecanoyl-sn-glycerol 3-phosphate + Acyl carrier protein  (cytosol)
   Genes: WP_010408053.1

63. Glycerol-3-phosphate acyltransferase (C16:1) (G3PAT161), EC 2.3.1.15
   Glycerol 3-phosphate + Cis-hexadec-9-enoyl-[acyl-carrier protein] (n-C16:1) => 1-hexadec-9-enoyl-sn-glycerol 3-phosphate + Acyl carrier protein  (cytosol)
   Genes: WP_010408053.1

64. Glycerol-3-phosphate acyltransferase (C18:0) (G3PAT180), EC 2.3.1.15
   Glycerol 3-phosphate + Octadecanoyl-ACP (n-C18:0ACP) => 1-octadecanoyl-sn-glycerol 3-phosphate + Acyl carrier protein  (cytosol)
   Genes: WP_010408053.1

65. Glycerol-3-phosphate acyltransferase (C18:1) (G3PAT181), EC 2.3.1.15
   Glycerol 3-phosphate + Cis-octadec-11-enoyl-[acyl-carrier protein] (n-C18:1) => 1-octadec-11-enoyl-sn-glycerol 3-phosphate + Acyl carrier protein  (cytosol)
   Genes: WP_010408053.1

66. Glycerol-3-phosphate dehydrogenase (NAD) (G3PD1), EC 1.1.1.94
   Glycerol 3-phosphate + Nicotinamide adenine dinucleotide <=> Dihydroxyacetone phosphate + H+ + Nicotinamide adenine dinucleotide - reduced  (cytosol)
   Genes: WP_010405912.1

67. Lysophospholipase L2 (2-acylglycerophosphotidate, n-C14:0) (LPLIPAL2A140), EC 3.1.1.5
   2-tetradecanoyl-sn-glycerol 3-phosphate + H2O => Glycerol 3-phosphate + 2 H+ + Tetradecanoate (n-C14:0)  (cytosol)
   Genes: WP_010403781.1

68. Lysophospholipase L2 (2-acylglycerophosphotidate, n-C14:1) (LPLIPAL2A141), EC 3.1.1.5
   2-tetradec-7-enoyl-sn-glycerol 3-phosphate + H2O => Glycerol 3-phosphate + 2 H+ + Tetradecenoate (n-C14:1)  (cytosol)
   Genes: WP_010403781.1

69. Lysophospholipase L2 (2-acylglycerophosphotidate, n-C16:0) (LPLIPAL2A160), EC 3.1.1.5
   2-hexadecanoyl-sn-glycerol 3-phosphate + H2O => Glycerol 3-phosphate + 2 H+ + Hexadecanoate (n-C16:0)  (cytosol)
   Genes: WP_010403781.1

70. Lysophospholipase L2 (2-acylglycerophosphotidate, n-C16:1) (LPLIPAL2A161)
   2-hexadec-9-enoyl-sn-glycerol 3-phosphate + H2O => Glycerol 3-phosphate + 2 H+ + Hexadecenoate (n-C16:1)  (cytosol)
   Genes: WP_010403781.1

71. Lysophospholipase L2 (2-acylglycerophosphotidate, n-C18:0) (LPLIPAL2A180), EC 3.1.1.5
   2-octadecanoyl-sn-glycerol 3-phosphate + H2O => Glycerol 3-phosphate + 2 H+ + Octadecanoate (n-C18:0)  (cytosol)
   Genes: WP_010403781.1

72. Lysophospholipase L2 (2-acylglycerophosphotidate, n-C18:1) (LPLIPAL2A181)
   2-octadec-11-enoyl-sn-glycerol 3-phosphate + H2O => Glycerol 3-phosphate + 2 H+ + Octadecenoate (n-C18:1)  (cytosol)
   Genes: WP_010403781.1

73. Lysophospholipase L2 (2-acylglycerophosphoethanolamine, n-C16:0) (LPLIPAL2E160), EC 3.1.1.5
   2-Acyl-sn-glycero-3-phosphoethanolamine (n-C16:0) + H2O => Sn-Glycero-3-phosphoethanolamine + H+ + Hexadecanoate (n-C16:0)  (cytosol)
   Genes: WP_010403781.1 or WP_083834115.1

74. Glycerophosphodiester phosphodiesterase (Glycerophosphoethanolamine) (GPDDA2), EC 3.1.4.46
   Sn-Glycero-3-phosphoethanolamine + H2O => Ethanolamine + Glycerol 3-phosphate + H+  (cytosol)
   Genes: WP_010407000.1

75. Lysophospholipase L2 (2-acylglycerophosphoethanolamine, n-C18:0) (LPLIPAL2E180), EC 3.1.1.5
   2-Acyl-sn-glycero-3-phosphoethanolamine (n-C18:0) + H2O => Sn-Glycero-3-phosphoethanolamine + H+ + Octadecanoate (n-C18:0)  (cytosol)
   Genes: WP_010403781.1 or WP_083834115.1

76. Lysophospholipase L2 (2-acylglycerophosphoglycerol, n-C14:0) (LPLIPAL2G140)
   2-Acyl-sn-glycero-3-phosphoglycerol (n-C14:0) + H2O => Glycerophosphoglycerol + H+ + Tetradecanoate (n-C14:0)  (cytosol)
   Genes: WP_010403781.1

77. Glycerophosphodiester phosphodiesterase (Glycerophosphoglycerol) (GPDDA4), EC 3.1.4.46
   Glycerophosphoglycerol + H2O => Glycerol + Glycerol 3-phosphate + H+  (cytosol)

78. Lysophospholipase L2 (2-acylglycerophosphoglycerol, n-C14:1) (LPLIPAL2G141)
   2-Acyl-sn-glycero-3-phosphoglycerol (n-C14:1) + H2O => Glycerophosphoglycerol + H+ + Tetradecenoate (n-C14:1)  (cytosol)
   Genes: WP_010403781.1

79. Lysophospholipase L2 (2-acylglycerophosphoglycerol, n-C16:0) (LPLIPAL2G160)
   2-Acyl-sn-glycero-3-phosphoglycerol (n-C16:0) + H2O => Glycerophosphoglycerol + H+ + Hexadecanoate (n-C16:0)  (cytosol)
   Genes: WP_010403781.1

80. Lysophospholipase L2 (2-acylglycerophosphoglycerol, n-C16:1) (LPLIPAL2G161)
   2-Acyl-sn-glycero-3-phosphoglycerol (n-C16:1) + H2O => Glycerophosphoglycerol + H+ + Hexadecenoate (n-C16:1)  (cytosol)
   Genes: WP_010403781.1

81. Lysophospholipase L2 (2-acylglycerophosphoglycerol, n-C18:0) (LPLIPAL2G180)
   2-Acyl-sn-glycero-3-phosphoglycerol (n-C18:0) + H2O => Glycerophosphoglycerol + H+ + Octadecanoate (n-C18:0)  (cytosol)
   Genes: WP_010403781.1

82. Lysophospholipase L2 (2-acylglycerophosphoglycerol, n-C18:1) (LPLIPAL2G181)
   2-Acyl-sn-glycero-3-phosphoglycerol (n-C18:1) + H2O => Glycerophosphoglycerol + H+ + Octadecenoate (n-C18:1)  (cytosol)
   Genes: WP_010403781.1

83. Phosphatidylglycerol phosphate phosphatase (periplasm, n-C14:0) (PGPP120pp), EC 3.1.3.27
   H2O + Phosphatidylglycerophosphate (didodecanoyl, n-C12:0) => Phosphatidylglycerol (didodecanoyl, n-C12:0) + Phosphate  (periplasm)

84. Cardiolipin synthase (periplasmic, n-C12:0) (CLPNS120pp)
   2 Phosphatidylglycerol (didodecanoyl, n-C12:0) <=> Cardiolipin (tetradodecanoyl, n-C12:0) + Glycerol  (periplasm)
   Genes: WP_010405429.1

85. Cardiolipin hydrolase (periplasm, n-C12:0) (CLPNH120pp)
   Cardiolipin (tetradodecanoyl, n-C12:0) + H2O => H+ + 1,2-didodecanoyl-sn-glycerol 3-phosphate + Phosphatidylglycerol (didodecanoyl, n-C12:0)  (periplasm)

86. Phospholipase A1 (phosphatidate, n-C12:0) (periplasm) (PLIPA1A120pp), EC 3.1.1.32
   H2O + 1,2-didodecanoyl-sn-glycerol 3-phosphate => 2-dodecanoyl-sn-glycerol 3-phosphate + Dodecanoate (n-C12:0)  (periplasm)

87. Phospholipase A1 (phosphatidylglycerol, n-C12:0) (periplasm) (PLIPA1G120pp)
   H2O + Phosphatidylglycerol (didodecanoyl, n-C12:0) => 2-Acyl-sn-glycero-3-phosphoglycerol (n-C12:0) + Dodecanoate (n-C12:0) + H+  (periplasm)

88. Phosphatidylglycerol phosphate phosphatase (periplasm, n-C14:0) (PGPP140pp)
   H2O + Phosphatidylglycerophosphate (ditetradecanoyl, n-C14:0) => Phosphatidylglycerol (ditetradecanoyl, n-C14:0) + Phosphate  (periplasm)

89. Phospholipase A1 (phosphatidylglycerol, n-C14:0) (periplasm) (PLIPA1G140pp)
   H2O + Phosphatidylglycerol (ditetradecanoyl, n-C14:0) => 2-Acyl-sn-glycero-3-phosphoglycerol (n-C14:0) + H+ + Tetradecanoate (n-C14:0)  (periplasm)

90. Phosphatidylglycerol phosphate phosphatase (periplasm, n-C14:1) (PGPP141pp)
   H2O + Phosphatidylglycerophosphate (ditetradec-7-enoyl, n-C14:1) => Phosphatidylglycerol (ditetradec-7-enoyl, n-C14:1) + Phosphate  (periplasm)

91. Phospholipase A1 (phosphatidylglycerol, n-C14:1) (periplasm) (PLIPA1G141pp)
   H2O + Phosphatidylglycerol (ditetradec-7-enoyl, n-C14:1) => 2-Acyl-sn-glycero-3-phosphoglycerol (n-C14:1) + H+ + Tetradecenoate (n-C14:1)  (periplasm)

92. Phosphatidylglycerol phosphate phosphatase (periplasm, n-C16:0) (PGPP160pp), EC 3.1.3.27
   H2O + Phosphatidylglycerophosphate (dihexadecanoyl, n-C16:0) => Phosphatidylglycerol (dihexadecanoyl, n-C16:0) + Phosphate  (periplasm)

93. Phospholipase A1 (phosphatidylglycerol, n-C16:0) (periplasm) (PLIPA1G160pp)
   H2O + Phosphatidylglycerol (dihexadecanoyl, n-C16:0) => 2-Acyl-sn-glycero-3-phosphoglycerol (n-C16:0) + H+ + Hexadecanoate (n-C16:0)  (periplasm)

94. Phosphatidylglycerol phosphate phosphatase (periplasm, n-C16:1) (PGPP161pp), EC 3.1.3.27
   H2O + Phosphatidylglycerophosphate (dihexadec-9-enoyl, n-C16:1) => Phosphatidylglycerol (dihexadec-9-enoyl, n-C16:1) + Phosphate  (periplasm)

95. Phospholipase A1 (phosphatidylglycerol, n-C16:1) (periplasm) (PLIPA1G161pp)
   H2O + Phosphatidylglycerol (dihexadec-9-enoyl, n-C16:1) => 2-Acyl-sn-glycero-3-phosphoglycerol (n-C16:1) + H+ + Hexadecenoate (n-C16:1)  (periplasm)

96. Phosphatidylglycerol phosphate phosphatase (periplasm, n-C18:0) (PGPP180pp), EC 3.1.3.27
   H2O + Phosphatidylglycerophosphate (dioctadecanoyl, n-C18:0) => Phosphatidylglycerol (dioctadecanoyl, n-C18:0) + Phosphate  (periplasm)

97. Phospholipase A1 (phosphatidylglycerol, n-C18:0) (periplasm) (PLIPA1G180pp)
   H2O + Phosphatidylglycerol (dioctadecanoyl, n-C18:0) => 2-Acyl-sn-glycero-3-phosphoglycerol (n-C18:0) + H+ + Octadecanoate (n-C18:0)  (periplasm)

98. Phosphatidylglycerol phosphate phosphatase (periplasm, n-C18:1) (PGPP181pp), EC 3.1.3.27
   H2O + Phosphatidylglycerophosphate (dioctadec-11-enoyl, n-C18:1) => Phosphatidylglycerol (dioctadec-11-enoyl, n-C18:1) + Phosphate  (periplasm)

99. Phospholipase A1 (phosphatidylglycerol, n-C18:1) (periplasm) (PLIPA1G181pp)
   H2O + Phosphatidylglycerol (dioctadec-11-enoyl, n-C18:1) => 2-Acyl-sn-glycero-3-phosphoglycerol (n-C18:1) + H+ + Octadecenoate (n-C18:1)  (periplasm)

100. Phospholipase A1 (phosphatidate, n-C14:0) (periplasm) (PLIPA1A140pp), EC 3.1.1.32
   H2O + 1,2-ditetradecanoyl-sn-glycerol 3-phosphate => 2-tetradecanoyl-sn-glycerol 3-phosphate + Tetradecanoate (n-C14:0)  (periplasm)

101. Phospholipase A1 (phosphatidate, n-C14:1) (periplasm) (PLIPA1A141pp), EC 3.1.1.32
   H2O + 1,2-ditetradec-7-enoyl-sn-glycerol 3-phosphate => 2-tetradec-7-enoyl-sn-glycerol 3-phosphate + Tetradecenoate (n-C14:1)  (periplasm)

102. Phospholipase A1 (phosphatidate, n-C16:0) (periplasm) (PLIPA1A160pp), EC 3.1.1.32
   H2O + 1,2-dihexadecanoyl-sn-glycerol 3-phosphate => 2-hexadecanoyl-sn-glycerol 3-phosphate + Hexadecanoate (n-C16:0)  (periplasm)

103. Phospholipase A1 (phosphatidate, n-C16:1) (periplasm) (PLIPA1A161pp)
   H2O + 1,2-dihexadec-9-enoyl-sn-glycerol 3-phosphate => 2-hexadec-9-enoyl-sn-glycerol 3-phosphate + Hexadecenoate (n-C16:1)  (periplasm)

104. Phospholipase A1 (phosphatidate, n-C18:0) (periplasm) (PLIPA1A180pp), EC 3.1.1.32
   H2O + 1,2-dioctadecanoyl-sn-glycerol 3-phosphate => 2-octadecanoyl-sn-glycerol 3-phosphate + Octadecanoate (n-C18:0)  (periplasm)

105. Phospholipase A1 (phosphatidate, n-C18:1) (periplasm) (PLIPA1A181pp)
   H2O + 1,2-dioctadec-11-enoyl-sn-glycerol 3-phosphate => 2-octadec-11-enoyl-sn-glycerol 3-phosphate + Octadecenoate (n-C18:1)  (periplasm)

106. Phospholipase A1 (phosphatidylethanolamine, n-C12:0) (periplasm) (PLIPA1E120pp)
   H2O + Phosphatidylethanolamine (didodecanoyl, n-C12:0) => 2-Acyl-sn-glycero-3-phosphoethanolamine (n-C12:0) + Dodecanoate (n-C12:0) + H+  (periplasm)

107. Phospholipase A1 (phosphatidylethanolamine, n-C14:0) (periplasm) (PLIPA1E140pp)
   H2O + Phosphatidylethanolamine (ditetradecanoyl, n-C14:0) => 2-Acyl-sn-glycero-3-phosphoethanolamine (n-C14:0) + H+ + Tetradecanoate (n-C14:0)  (periplasm)

108. Phospholipase A1 (phosphatidylethanolamine, n-C14:1) (periplasm) (PLIPA1E141pp)
   H2O + Phosphatidylethanolamine (ditetradec-7-enoyl, n-C14:1) => 2-Acyl-sn-glycero-3-phosphoethanolamine (n-C14:1) + H+ + Tetradecenoate (n-C14:1)  (periplasm)

109. Phospholipase A1 (phosphatidylethanolamine, n-C16:0) (periplasm) (PLIPA1E160pp), EC 3.1.1.32
   H2O + Phosphatidylethanolamine (dihexadecanoyl, n-C16:0) => 2-Acyl-sn-glycero-3-phosphoethanolamine (n-C16:0) + H+ + Hexadecanoate (n-C16:0)  (periplasm)

110. Phospholipase A1 (phosphatidylethanolamine, n-C16:1) (periplasm) (PLIPA1E161pp)
   H2O + Phosphatidylethanolamine (dihexadec-9enoyl, n-C16:1) => 2-Acyl-sn-glycero-3-phosphoethanolamine (n-C16:1) + H+ + Hexadecenoate (n-C16:1)  (periplasm)

111. Phospholipase A1 (phosphatidylethanolamine, n-C18:0) (periplasm) (PLIPA1E180pp), EC 3.1.1.32
   H2O + Phosphatidylethanolamine (dioctadecanoyl, n-C18:0) => 2-Acyl-sn-glycero-3-phosphoethanolamine (n-C18:0) + H+ + Octadecanoate (n-C18:0)  (periplasm)

112. Phospholipase A1 (phosphatidylethanolamine, n-C18:1) (periplasm) (PLIPA1E181pp)
   H2O + Phosphatidylethanolamine (dioctadec-11-enoyl, n-C18:1) => 2-Acyl-sn-glycero-3-phosphoethanolamine (n-C18:1) + H+ + Octadecenoate (n-C18:1)  (periplasm)